Psca
Organism: Mus musculus (translated from human by orthology)
Evidence: text mining, prediction, high-throughput screens or automatic expansion of pathway diagrams; not curated as such by hand
Identifier: P57096
Protein name: Prostate stem cell antigen

Text-mined or predicted regulation:
- Transcription factors without a cited paper, each regulates transcription of Psca: Egr1, Esr1, Foxa1, Gata3, Mitf, Stat1 [PAZAR, DoRothEA confidence D]; Gabpa, Nr3c1, Sp2 [ENCODE-proximal]; Tfap2c [ENCODE-proximal, PAZAR, DoRothEA confidence D]